Gemmobacter-aquarius (paromita98/RECONSTRUCTION-OF-GENOME-SCALE-METABOLIC-MODEL): NAD salvage pathway I (PNC VI cycle)
Organism: Paragemmobacter aquarius
9 reactions and 3 genes.

1. NAD+ phosphohydrolase, EC 3.6.1.9, 3.6.1.19
   H2O + NAD => 2 H+ + AMP + Nicotinamide ribonucleotide  (cytosol)

2. ATP:nicotinamide-nucleotide adenylyltransferase, EC 2.7.7.18
   ATP + Nicotinamide ribonucleotide <=> PPi + NAD  (cytosol)
   Genes: NZ_CP028918_1_3231070_3230516

3. Nicotinamide amidohydrolase, EC 3.5.1.19
   H2O + Nicotinamide => NH3 + Niacin  (cytosol)

4. Nicotinate D-ribonucleotide:diphosphate phosphoribosyltransferase, EC 6.3.4.21, 2.4.2.11
   PRPP + Niacin => PPi + Nicotinate ribonucleotide  (cytosol)
   Genes: NZ_CP028918_1_255342_254062

5. ATP:nicotinamide-nucleotide adenylyltransferase, EC 2.7.7.18
   ATP + Nicotinate ribonucleotide <=> PPi + Deamido-NAD  (cytosol)
   Genes: NZ_CP028918_1_3231070_3230516

6. deamido-NAD+:ammonia ligase (AMP-forming), EC 6.3.5.1
   NH3 + ATP + Deamido-NAD => PPi + 2 H+ + NAD + AMP  (cytosol)
   Genes: NZ_CP028918_1_2836191_2834566

7. Deamido-NAD+:L-glutamine amido-ligase (AMP-forming), EC 6.3.5.1
   H2O + ATP + L-Glutamine + Deamido-NAD => PPi + 2 H+ + NAD + L-Glutamate + AMP  (cytosol)
   Genes: NZ_CP028918_1_2836191_2834566

8. Deamino-NAD+ nucleotidohydrolase, EC 3.6.1.9, 3.6.1.19
   H2O + Deamido-NAD => 2 H+ + AMP + Nicotinate ribonucleotide  (cytosol)

9. nicotinic acid mononucleotide pyrophosphorylase, EC 6.3.4.21, 2.4.2.11
   H2O + ATP + PRPP + Niacin => PPi + Phosphate + H+ + ADP + Nicotinate ribonucleotide  (cytosol)
   Genes: NZ_CP028918_1_255342_254062